C5-Branched dibasic acid metabolism - Alteromonas sp. Mac2
KEGG pathway alz00660
Organism: Alteromonas sp. Mac2 (Prokaryotes > Bacteria > other Gammaproteobacteria > Alteromonas)
Genes are placed on KEGG's reference pathway by orthology. The organism may not use every step.
Class: Metabolism > Carbohydrate metabolism

## Isoleucine biosynthesis, pyruvate => 2-oxobutanoate (module M00535, partly present)
Step 1: Pyruvate => (R)-2-Methylmalate. Reaction R07399. No gene is listed for this step.
Step 2: (R)-2-Methylmalate <=> 2-Methylmaleate. (R)-2-Methylmalate <=> 2-Methylmaleate + H2O (R03896, EC 4.2.1.35). Catalysed by 3-isopropylmalate/(R)-2-methylmalate dehydratase large subunit: AV940_14335, AV940_04570; 3-isopropylmalate/(R)-2-methylmalate dehydratase small subunit: leuD (AV940_14330), leuD (AV940_04565).
Step 3: 2-Methylmaleate <=> D-erythro-3-Methylmalate. 2-Methylmaleate + H2O <=> D-erythro-3-Methylmalate (R03898, EC 4.2.1.35). Catalysed by 3-isopropylmalate/(R)-2-methylmalate dehydratase large subunit: AV940_14335, AV940_04570; 3-isopropylmalate/(R)-2-methylmalate dehydratase small subunit: leuD.
Step 4: D-erythro-3-Methylmalate <=> 2-Oxobutanoate. 2-Oxobutanoate + CO2 + NADH + H+ <=> D-erythro-3-Methylmalate + NAD+ (R00994, EC 1.1.1.85). Catalysed by 3-isopropylmalate dehydrogenase: AV940_04575.

## Further reactions
Pyruvate => Parapyruvate. Parapyruvate <=> 2 Pyruvate (R00008, EC 4.1.3.17). Catalysed by 4-hydroxy-4-methyl-2-oxoglutarate aldolase: AV940_17870.
Pyruvate => (S)-2-Acetolactate. (S)-2-Acetolactate + CO2 <=> 2 Pyruvate (R00226, EC 2.2.1.6). Catalysed by acetolactate synthase I/II/III large subunit: AV940_18040, AV940_02340; acetolactate synthase I/III small subunit: ilvH (AV940_02345).
Itaconate <=> Itaconyl-CoA. ATP + Itaconate + CoA <=> ADP + Orthophosphate + Itaconyl-CoA (R02404, EC 6.2.1.5). Catalysed by succinyl-CoA synthetase alpha subunit: AV940_10380; succinyl-CoA synthetase beta subunit: sucC (AV940_10385).
